Organism: Bipolaris maydis ATCC 48331. Proteins placed by automatic annotation (unreviewed entries).

Sub-pathway: glutathione from L-cysteine and L-glutamate
Step 2 of 2: glutathione synthase (EC 6.3.2.3). Genes: COCC4DRAFT_58215 (N4XPV6)
  gamma-L-glutamyl-L-cysteine + glycine + ATP = glutathione + ADP + phosphate + H(+) [RHEA:13557]

Not placed at a step:
Other members. Genes: COCC4DRAFT_56615 (N4XBU1), COCC4DRAFT_56717 (N4XC09)

Pathway: glutathione biosynthesis (sulfur metabolism) in Bipolaris maydis ATCC 48331.
